Organism: Rhizobacter gummiphilus. Proteins placed by automatic annotation (unreviewed entries).

Other members. Genes: lspA (A4W93_19320, A0A1W6LCA4)

Pathway: lipoprotein biosynthesis (signal peptide cleavage) (protein modification) in Rhizobacter gummiphilus.
